L-tryptophan degradation via kynurenine pathway in Streptomyces zinciresistens K42

Class: Amino-acid degradation. Proteins placed by automatic annotation (unreviewed entries).

Sub-pathway: L-kynurenine from L-tryptophan
Step 1 of 2: tryptophan 2,3-dioxygenase (EC 1.13.11.11). Genes: kynA (SZN_23206, G2GGK7)
  L-tryptophan + O2 = N-formyl-L-kynurenine [RHEA:24536]
